Clusters of the STRING functional association network
Organism: Arachis hypogaea
Each line gives the genes, then the name.

Ahy_B10g100659, Ahy_B09g099687, Ahy_B06g080979, Ahy_B06g081083, Ahy_B06g084454, Ahy_B05g075420, Ahy_B05g075467, Ahy_B05g078171, Ahy_B04g071695, Ahy_B03g062689, Ahy_B01g052184, Ahy_A09g041888, Ahy_A08g038010, Ahy_A07g034098, Ahy_A07g034863, Ahy_A05g022023, Ahy_A05g022028, Ahy_A05g022793, Ahy_A05g022798, Ahy_A05g025440, Ahy_A03g011022, Ahy_A03g016691, Ahy_A02g006515, Ahy_A02g008607, Ahy_A01g000447, Ahy_A01g004638 -> Mixed, incl. Regulation of NF-kappa B signaling, and Asp/Glu racemase
Ahy_B10g105972, Ahy_B08g093542, Ahy_B02g057218, Ahy_A05g024303, Ahy_A03g011166, Ahy_A03g011670 -> Mixed, incl. LOB domain-containing protein, and Regulation of epidermal cell division
Ahy_B10g100659, Ahy_B09g099687, Ahy_B06g080979, Ahy_B06g081083, Ahy_B05g075420, Ahy_B05g078171, Ahy_B04g071695, Ahy_B03g062689, Ahy_B01g052184, Ahy_A09g041888, Ahy_A08g038010, Ahy_A07g034098, Ahy_A05g022023, Ahy_A05g022028, Ahy_A05g022793, Ahy_A05g025440, Ahy_A03g011022, Ahy_A03g016691, Ahy_A02g008607, Ahy_A01g000447, Ahy_A01g004638 -> Mixed, incl. Regulation of NF-kappa B signaling, and Asp/Glu racemase
Ahy_B06g079782, Ahy_B06g085080, Ahy_B05g078991, Ahy_B01g055183, Ahy_A08g037735, Ahy_A06g026159, Ahy_A06g029982, Ahy_A05g022406, Ahy_A05g024860, Ahy_A04g021031, Ahy_A01g001374 -> Ion transport protein, and ProlycopenC2 and GRAM domain-containing protein At1g03370/At5g50170-like
Ahy_B06g079782, Ahy_B06g085080, Ahy_B01g055183, Ahy_A06g026159, Ahy_A04g021031, Ahy_A01g001374 -> ProlycopenC2 and GRAM domain-containing protein At1g03370/At5g50170-like, and Ion transport protein
Ahy_B05g078991, Ahy_A08g037735, Ahy_A06g029982, Ahy_A05g022406, Ahy_A05g024860 -> cAMP binding, and Putative O-fucosyltransferase, plant
Ahy_B10g100659, Ahy_B05g078171, Ahy_B03g062689, Ahy_B01g052184, Ahy_A08g038010, Ahy_A07g034098, Ahy_A05g025440, Ahy_A03g011022, Ahy_A03g016691, Ahy_A02g008607, Ahy_A01g000447, Ahy_A01g004638 -> Regulation of NF-kappa B signaling, and Asp/Glu racemase
Ahy_B10g104803, Ahy_B09g096646, Ahy_B06g084096, Ahy_A04g021039, Ahy_B04g072547, Ahy_B03g066084, Ahy_B02g060875, Ahy_B01g056217, Ahy_A04g019742, Ahy_A03g011609 -> Mixed, incl. PRONE domain, and Clathrin light chain
Ahy_B10g104803, Ahy_B06g084096, Ahy_B02g060875, Ahy_B01g056217, Ahy_A04g019742 -> Mixed, incl. PRONE domain, and MEKHLA domain
Ahy_B10g100659, Ahy_B03g062689, Ahy_B01g052184, Ahy_A05g025440, Ahy_A03g016691, Ahy_A01g000447 -> Mixed, incl. Asp/Glu racemase, and C-terminal of Roc (COR) domain
Ahy_B10g106353, Ahy_B04g072717, Ahy_B03g062837, Ahy_A09g042735, Ahy_A07g032675, Ahy_A07g037030 -> Mixed, incl. GEM-like protein, and Homeodomain, ZF-HD class
Ahy_B10g102449, Ahy_B10g105898, Ahy_B08g093466, Ahy_B06g085241, Ahy_B03g061961, Ahy_B02g058484, Ahy_A10g047355, Ahy_A09g044718, Ahy_A06g030926, Ahy_A03g010305, Ahy_A02g005328, Ahy_A02g006236, Ahy_A01g004564 -> Mixed, incl. Positive regulation of hormone metabolic process, and Transcription factor RADIALIS-like
Ahy_B10g105898, Ahy_B08g093466, Ahy_B06g085241, Ahy_B03g061961, Ahy_B02g058484, Ahy_A06g030926, Ahy_A02g005328 -> Mixed, incl. Positive regulation of hormone metabolic process, and Transcription factor RADIALIS-like
Ahy_B10g102449, Ahy_A10g047355, Ahy_A09g044718, Ahy_A03g010305, Ahy_A02g006236, Ahy_A01g004564 -> Mixed, incl. CrcB-like protein, Camphor Resistance (CrcB), and Positive regulation of hormone metabolic process
A0A444WVL0, Ahy_B09g099149, Ahy_B09g098838, Ahy_B09g100158, Ahy_B02g058285, Ahy_B01g056067, Ahy_A09g041377, Ahy_A09g041531, Ahy_A09g045800, Ahy_A05g024578, Ahy_A04g019061, Ahy_A02g006622, Ahy_A02g008798, Ahy_A01g002886 -> Mixed, incl. Plant pleckstrin homology-like region, and ETO1-like
A0A444WVL0, Ahy_B09g100158, Ahy_B01g056067, Ahy_A09g045800, Ahy_A02g006622 -> Mixed, incl. ETO1-like, and Plant pleckstrin homology-like region
Ahy_B09g098838, Ahy_B02g058285, Ahy_A09g041531, Ahy_A04g019061, Ahy_A01g002886 -> Mixed, incl. ETO1-like, and Maintenance of dormancy
Ahy_B10g106250, Ahy_B09g095586, Ahy_B09g096716, Ahy_B09g098452, Ahy_B08g089979, Ahy_B08g089980, Ahy_B08g090059, Ahy_B08g093894, Ahy_B07g088521, Ahy_B06g080359, Ahy_B06g080370, Ahy_B04g069979, Ahy_B04g070384, Ahy_B01g052044, Ahy_B01g054051, Ahy_B01g056045, Ahy_A10g047016, Ahy_A10g048441, Ahy_A08g038352, Ahy_A08g039501, Ahy_A08g040562, Ahy_A07g031428, Ahy_A07g033592, Ahy_A07g033709, Ahy_A07g033708, Ahy_A06g026887, Ahy_A06g026899, Ahy_A04g020488, Ahy_A04g020921, Ahy_A03g011930, Ahy_A02g007881 -> Mixed, incl. Transcription factor TGA like domain, and Regulatory protein NPR, central domain
Ahy_B10g106250, Ahy_B09g096716, Ahy_B09g098452, Ahy_B08g089979, Ahy_B08g089980, Ahy_B08g090059, Ahy_B08g093894, Ahy_B07g088521, Ahy_B06g080359, Ahy_B06g080370, Ahy_B04g070384, Ahy_A10g047016, Ahy_A08g039501, Ahy_A08g040562, Ahy_A07g031428, Ahy_A07g033592, Ahy_A06g026887, Ahy_A06g026899, Ahy_A04g020921, Ahy_A03g011930, Ahy_A02g007881 -> Transcription factor TGA like domain, and Regulatory protein NPR, central domain
Ahy_B09g096716, Ahy_B09g098452, Ahy_B08g089979, Ahy_B08g089980, Ahy_B08g090059, Ahy_B08g093894, Ahy_B07g088521, Ahy_B06g080370, Ahy_B04g070384, Ahy_A08g040562, Ahy_A07g031428, Ahy_A07g033592, Ahy_A06g026899, Ahy_A04g020921, Ahy_A02g007881 -> Regulatory protein NPR, and Transcription factor TGA like domain
Ahy_B09g096716, Ahy_B07g088521, Ahy_B06g080370, Ahy_A08g040562, Ahy_A07g031428, Ahy_A07g033592, Ahy_A06g026899, Ahy_A04g020921 -> Regulatory protein NPR, and Seed dormancy control
Ahy_B09g095586, Ahy_B04g069979, Ahy_B01g056045, Ahy_A10g048441, Ahy_A07g033709, Ahy_A07g033708, Ahy_A04g020488 -> Mixed, incl. MEKHLA domain, and Protein CHUP1-like
Ahy_B09g097621, Ahy_B09g099111, Ahy_B08g092324, Ahy_B06g079819, Ahy_B06g081633, Ahy_B06g085860, Ahy_B05g079665, Ahy_B04g069629, Ahy_B04g071701, Ahy_B04g073136, Ahy_B03g063659, Ahy_B03g063661, Ahy_B02g057729, Ahy_B01g056143, Ahy_A09g043566, Ahy_A08g038494, Ahy_A08g039773, Ahy_A08g041184, Ahy_A07g033168, Ahy_A07g033428, Ahy_A07g034702, Ahy_A07g036507, Ahy_A06g026695, Ahy_A05g024752, Ahy_A04g018584, Ahy_A04g021070, Ahy_A03g012117, Ahy_A03g012262, Ahy_A03g013990, Ahy_A03g014678, Ahy_A02g005333, Ahy_A02g007149, Ahy_A01g000687 -> Mixed, incl. Microtubule-associated protein 70, and Domain of unknown function DUF3475
Ahy_B08g092324, Ahy_B06g081633, Ahy_B04g071701, Ahy_B03g063659, Ahy_B03g063661, Ahy_B02g057729, Ahy_A08g038494, Ahy_A08g039773, Ahy_A07g033428, Ahy_A07g036507, Ahy_A06g026695, Ahy_A05g024752, Ahy_A04g018584, Ahy_A03g012117, Ahy_A03g012262, Ahy_A03g014678, Ahy_A02g005333 -> Mixed, incl. Betalain biosynthesis, and AT-hook motif nuclear-localized protein
Ahy_B08g092324, Ahy_B03g063659, Ahy_B03g063661, Ahy_B02g057729, Ahy_A08g038494, Ahy_A08g039773, Ahy_A07g036507, Ahy_A05g024752, Ahy_A03g012117, Ahy_A03g012262, Ahy_A03g014678 -> Mixed, incl. Homeodomain, ZF-HD class, and Transcription factor IND-like
Ahy_B08g092324, Ahy_B03g063659, Ahy_B03g063661, Ahy_A08g039773, Ahy_A07g036507, Ahy_A03g012262 -> Mixed, incl. Clathrin light chain, and Protein PSK SIMULATOR
Ahy_B02g057729, Ahy_A08g038494, Ahy_A05g024752, Ahy_A03g012117, Ahy_A03g014678 -> Mixed, incl. AtC3H46-like, RNA recognition motif, and B3 domain-containing transcription factor LEC2-like
Ahy_B09g097621, Ahy_B09g099111, Ahy_B06g079819, Ahy_B06g085860, Ahy_B05g079665, Ahy_B04g069629, Ahy_B01g056143, Ahy_A09g043566, Ahy_A08g041184, Ahy_A07g033168, Ahy_A07g034702, Ahy_A03g013990, Ahy_A02g007149, Ahy_A01g000687 -> Mixed, incl. Microtubule-associated protein 70, and Domain of unknown function DUF3475
Ahy_B09g097621, Ahy_B09g099111, Ahy_B06g079819, Ahy_B06g085860, Ahy_B05g079665, Ahy_A07g033168, Ahy_A01g000687 -> Mixed, incl. Domain of unknown function DUF3475, and Microtubule-associated protein 70
Ahy_B08g091107, Ahy_B04g069454, Ahy_B04g071607, Ahy_B01g051581, Ahy_B01g056778, Ahy_A04g017965, Ahy_A01g000142, Ahy_A01g001427 -> Mixed, incl. HNH endonuclease, and PRONE domain
Ahy_B03g067966, Ahy_B02g060435, Ahy_A07g037414, Ahy_A03g016413, Ahy_A02g007626 -> CCAAT/enhancer-binding protein C/EBP, and Seed dormancy control
Ahy_B09g099687, Ahy_B06g081083, Ahy_A09g041888, Ahy_A05g022023, Ahy_A05g022028 -> ACT domain, and PPM-type phosphatase-like domain superfamily
Ahy_B10g105982, Ahy_B04g069856, Ahy_B03g067373, Ahy_B03g067725, Ahy_A03g016237 -> Regulation of GTP binding, and MEKHLA domain
A0A444WMZ1, A0A444WVQ6, Ahy_B10g101833, Ahy_B10g102215, Ahy_B10g102758, Ahy_B10g103788, Ahy_B10g105234, Ahy_B10g105751, Ahy_B10g105750, Ahy_B10g105889, Ahy_B09g098977, Ahy_B08g093741, Ahy_B07g088478, Ahy_B06g080371, Ahy_B05g078444, Ahy_B04g070838, Ahy_B03g062457, Ahy_B03g063406, Ahy_B03g065752, Ahy_B03g065895, Ahy_B03g067110, Ahy_B03g067597, Ahy_B02g057389, Ahy_B02g058062, Ahy_B02g058993, Ahy_A02g008207, Ahy_B02g061341, Ahy_B01g051610, Ahy_B01g053294, Ahy_B01g056604, Ahy_A10g046770, Ahy_A10g047471, Ahy_A10g047472, Ahy_A10g047888, Ahy_A10g050580, Ahy_A09g042436, Ahy_A09g042440, Ahy_A08g039632, Ahy_A08g041251, Ahy_A07g031479, Ahy_A07g033112, Ahy_A07g036088, Ahy_A05g024873, Ahy_A04g017472, Ahy_A04g017473, Ahy_A04g019944, Ahy_A03g010796, Ahy_A03g014172, Ahy_A03g014282, Ahy_A03g015630, Ahy_A02g007722, Ahy_A02g008219, Ahy_A02g008719, Ahy_A01g000235, Ahy_A01g001589 -> Mixed, incl. COBRA-like protein, and Auxin efflux carrier, plant type
A0A444WMZ1, A0A444WVQ6, Ahy_B10g101833, Ahy_B10g102215, Ahy_B10g103788, Ahy_B10g105234, Ahy_B10g105751, Ahy_B10g105750, Ahy_B10g105889, Ahy_B09g098977, Ahy_B07g088478, Ahy_B06g080371, Ahy_B05g078444, Ahy_B04g070838, Ahy_B03g062457, Ahy_B03g063406, Ahy_B03g065752, Ahy_B03g065895, Ahy_B03g067110, Ahy_B03g067597, Ahy_B02g057389, Ahy_B02g058062, Ahy_B02g058993, Ahy_A02g008207, Ahy_B01g051610, Ahy_B01g053294, Ahy_A10g046770, Ahy_A10g047471, Ahy_A10g047472, Ahy_A10g047888, Ahy_A09g042436, Ahy_A09g042440, Ahy_A08g039632, Ahy_A07g033112, Ahy_A07g036088, Ahy_A05g024873, Ahy_A04g017472, Ahy_A04g017473, Ahy_A04g019944, Ahy_A03g010796, Ahy_A03g014172, Ahy_A03g014282, Ahy_A03g015630, Ahy_A02g007722, Ahy_A02g008219, Ahy_A02g008719, Ahy_A01g000235, Ahy_A01g001589 -> Mixed, incl. COBRA-like protein, and Auxin efflux carrier, plant type
A0A444WMZ1, A0A444WVQ6, Ahy_B10g101833, Ahy_B10g102215, Ahy_B10g103788, Ahy_B10g105234, Ahy_B10g105751, Ahy_B10g105750, Ahy_B10g105889, Ahy_B09g098977, Ahy_B07g088478, Ahy_B06g080371, Ahy_B05g078444, Ahy_B03g062457, Ahy_B03g063406, Ahy_B03g065752, Ahy_B03g065895, Ahy_B03g067110, Ahy_B03g067597, Ahy_B02g057389, Ahy_B02g058993, Ahy_A02g008207, Ahy_B01g053294, Ahy_A10g047472, Ahy_A10g047888, Ahy_A09g042436, Ahy_A09g042440, Ahy_A08g039632, Ahy_A07g033112, Ahy_A07g036088, Ahy_A05g024873, Ahy_A04g017472, Ahy_A04g017473, Ahy_A04g019944, Ahy_A03g010796, Ahy_A03g014172, Ahy_A03g014282, Ahy_A03g015630, Ahy_A02g007722, Ahy_A02g008219, Ahy_A02g008719, Ahy_A01g000235, Ahy_A01g001589 -> Mixed, incl. Cell wall beta-glucan biosynthetic process, and Auxin efflux carrier, plant type
A0A444WMZ1, A0A444WVQ6, Ahy_B10g101833, Ahy_B10g102215, Ahy_B10g103788, Ahy_B10g105234, Ahy_B10g105751, Ahy_B09g098977, Ahy_B07g088478, Ahy_B06g080371, Ahy_B05g078444, Ahy_B03g062457, Ahy_B03g063406, Ahy_B03g065752, Ahy_B03g065895, Ahy_B03g067110, Ahy_B03g067597, Ahy_B02g057389, Ahy_B02g058993, Ahy_A02g008207, Ahy_A10g047472, Ahy_A10g047888, Ahy_A09g042436, Ahy_A09g042440, Ahy_A07g033112, Ahy_A07g036088, Ahy_A05g024873, Ahy_A04g017473, Ahy_A04g019944, Ahy_A03g010796, Ahy_A03g014172, Ahy_A03g015630, Ahy_A02g008219, Ahy_A02g008719, Ahy_A01g000235, Ahy_A01g001589 -> Mixed, incl. Cell wall beta-glucan biosynthetic process, and Auxin efflux carrier, plant type
A0A444WMZ1, A0A444WVQ6, Ahy_B10g101833, Ahy_B10g102215, Ahy_B10g103788, Ahy_B10g105234, Ahy_B09g098977, Ahy_B06g080371, Ahy_B05g078444, Ahy_B03g062457, Ahy_B03g063406, Ahy_B03g065752, Ahy_B03g065895, Ahy_B03g067597, Ahy_B02g057389, Ahy_A02g008207, Ahy_A10g047888, Ahy_A09g042436, Ahy_A09g042440, Ahy_A07g033112, Ahy_A07g036088, Ahy_A05g024873, Ahy_A04g017473, Ahy_A03g010796, Ahy_A03g014172, Ahy_A02g008219, Ahy_A01g001589 -> Mixed, incl. Cell wall beta-glucan biosynthetic process, and RING/Ubox like zinc-binding domain
Ahy_B10g101833, Ahy_B10g102215, Ahy_B10g103788, Ahy_B10g105234, Ahy_B09g098977, Ahy_B05g078444, Ahy_B03g063406, Ahy_B03g065895, Ahy_B03g067597, Ahy_A02g008207, Ahy_A10g047888, Ahy_A09g042440, Ahy_A03g010796, Ahy_A02g008219, Ahy_A01g001589 -> Mixed, incl. Cell wall beta-glucan biosynthetic process, and Protein O-linked fucosylation
Ahy_B10g103788, Ahy_B05g078444, Ahy_B03g063406, Ahy_B03g067597, Ahy_A02g008207, Ahy_A09g042440, Ahy_A03g010796 -> Mixed, incl. Receptor-like serine/threonine-protein kinase At4g25390-like, and Zinc-binding RING-finger
